# Glycosaminoglycan biosynthesis - keratan sulfate - Culex pipiens pallens (northern house mosquito)
KEGG pathway cpii00533
Organism: Culex pipiens pallens (northern house mosquito) (Eukaryotes > Animals > Insects > Diptera)
Genes are placed on KEGG's reference pathway by orthology. The organism may not use every step.
Class: Metabolism > Glycan biosynthesis and metabolism

## Genes
* FucT6 (120414319): alpha-(1,6)-fucosyltransferase [K00717; EC 2.4.1.68]
* 120418945: carbohydrate sulfotransferase 1 [K01022; EC 2.8.2.21]
